NAD biosynthesis in Fischerella NIES-3754

Genome GCF_001548455.1 (Cyanobacteriota); 7 of 9 orthologous groups present.

- NadB, Aspartate oxidase (COG0029; EC 1.4.3.16): FIS3754_RS00755 (WP_062242907.1, 557 aa)
- NadA, Quinolinate synthase (COG0379; EC 2.5.1.72): FIS3754_RS09970 (WP_062250516.1, 324 aa)
- NadC, Nicotinate-nucleotide pyrophosphorylase (COG0157; EC 2.4.2.19): FIS3754_RS00005 (WP_062242546.1, 288 aa)
- PncB, Nicotinate phosphoribosyltransferase (COG1488; EC 6.3.4.21): FIS3754_RS19780 (WP_062249156.1, 459 aa)
- NadD, Nicotinate mononucleotide adenylyltransferase (COG1057; EC 2.7.7.18): FIS3754_RS17275 (WP_009459768.1, 204 aa), FIS3754_RS19775 (WP_062249155.1, 199 aa)
- NadE, NAD+ synthase (COG0171; EC 6.3.1.5): FIS3754_RS19765 (WP_062249153.1, 582 aa)
- PncC, Nicotinamide mononucleotide deamidase (COG1546; EC 3.5.1.42): FIS3754_RS13875 (WP_062247407.1, 416 aa)
Not found in this genome: NadR (COG1056), NadR3 (COG3172)
